Organism: Carpinus fangiana
Source: MapMan bin assignment (PLAZA 5.0)

Genes assigned to this bin (1):
- Cfa015047

MapMan bin: Vesicle trafficking > post-Golgi trafficking > vesicle tethering > RAB5-RAB7-dependent pathway > MON1-CCZ1 RAB7 nucleotide exchange factor complex > component CCZ1
Identifier: 22.3.4.5.5.2
Parent bin: Vesicle trafficking > post-Golgi trafficking > vesicle tethering > RAB5-RAB7-dependent pathway > MON1-CCZ1 RAB7 nucleotide exchange factor complex
